# Protein export - Cupriavidus gilardii
KEGG pathway cgd03060
Organism: Cupriavidus gilardii (Prokaryotes > Bacteria > Betaproteobacteria > Cupriavidus)
Genes are placed on KEGG's reference pathway by orthology. The organism may not use every step.
Class: Genetic Information Processing > Folding, sorting and degradation

The protein export is the active transport of proteins from the cytoplasm to the exterior of the cell, or to the periplasmic compartment in Gram-negative bacteria. The sec dependent pathway is the general protein export system that transports newly synthesized proteins into or across the cell membrane. The translocation channel is formed from a conserved trimeric membrane protein complex, called the Sec61/SecY complex. The twin-arginine translocation (Tat) pathway is another protein transport system that transports folded proteins in bacteria, archaea, and chloroplasts. Many Tat systems comprise three functionally different membrane proteins, TatA, TatB, and TatC, but TatA and TatE seem to have overlapping functions, with TatA having by far the more important role.

Genes:
* secY (CR3_2565): preprotein translocase subunit SecY [K03076]
* secE (CR3_2599): preprotein translocase subunit SecE [K03073]
* secG (CR3_0858): preprotein translocase subunit SecG [K03075]
* secD (CR3_2299): preprotein translocase subunit SecD [K03072]
* secF (CR3_2300): preprotein translocase subunit SecF [K03074]
* yajC (CR3_2298): preprotein translocase subunit YajC [K03210]
* yidC (CR3_0004): YidC/Oxa1 family membrane protein insertase [K03217]
* secA (CR3_2399): preprotein translocase subunit SecA [K03070; EC 7.4.2.8]
* secB (CR3_0255): preprotein translocase subunit SecB [K03071]
* CR3_2376: signal recognition particle protein [K03106; EC 3.6.5.4]
* ftsY (CR3_0285): cell division protein FtsY [K03110]
* tatA (CR3_2515): twin arginine translocase protein A [K03116]
* tatC (CR3_2514): Sec-independent protein translocase TatC [K03118]
* lepB (CR3_1851): signal peptidase I [K03100; EC 3.4.21.89]
* pbrB_C (CR3_1341): lipoprotein signal peptidase involved in Pb(II) resistance PbrB/C [K03101; EC 3.4.23.36]
* lspA (CR3_2238): lipoprotein signal peptidase [K03101; EC 3.4.23.36]
